D-alanine biosynthesis in Allomeiothermus silvanus DSM 9946

Class: Amino-acid biosynthesis. Proteins placed by automatic annotation (unreviewed entries).

Sub-pathway: D-alanine from L-alanine
Step 1 of 1: alanine racemase (EC 5.1.1.1). Genes: Mesil_0325 (D7BHZ2)
  L-alanine = D-alanine [RHEA:20249]
